# Lipid metabolism > glycerolipid biosynthesis > diacylglycerol > phosphatidate phosphatase (LPP-alpha)

Organism: Magnolia biondii
Source: MapMan bin assignment (PLAZA 5.0)

Genes assigned to this bin (2):
- MBI09_g40286_MAGBIO
- MBI16_g06258_MAGBIO

Identifier: 5.2.2.1
Parent bin: Lipid metabolism > glycerolipid biosynthesis > diacylglycerol
